Type II secretion/Type IV pili in Candidatus Roseilinea

Genome GCA_025998955.1 (Chloroflexota); 2 of 27 orthologous groups present.

- FimV, Type IV pilus assembly protein FimV (COG3170): KatS3mg053_1838 (BCX03900.1, 492 aa)
- PilF, Type IV pilus assembly pilotin PilF, contains TPR repeats (COG3063): KatS3mg053_0823 (BCX02885.1, 531 aa)
Not found in this genome: EpsS (COG6003), FimT (COG4970), GspC (COG3031), GspD (COG1450), GspE (COG2804), GspF (COG1459), GspL (COG4972), GspM (COG3166), GspN (COG6001), GspO (COG1989), GspO (COG2165), GspS (COG6002), ComE (COG4796), PulJ (COG4795), PilO (COG3167), PilA (COG4969), PilE (COG4968), PilJ (COG6004), PilT (COG2805), PilV (COG4967), PilW (COG4966), PilX (COG4726), PilY1 (COG3419), PilX2 (COG6006), PilY2 (COG6005)
